Pgriseofulvum (Penicillium-GEMs): Reactions with no subsystem (part 3 of 5)
Organism: Penicillium griseofulvum
1021 reactions and 727 genes.

411. no name ENZRXN-18357 (RXN-18357)
   H+ + Folates + NADPH <-> dhf + NADP+  (CCO-MIT-LUM)

412. no name ENZRXN0-6160 (5.99.1.3-RXN)
   ATP + a double stranded DNA <-> a negatively supercoiled DNA + phosphate + ADP  (CCO-CYTOSOL)
   Genes: KXG53289.1

413. no name ENZRXN0-4041 (5.99.1.2-RXN)
   a negatively supercoiled DNA <-> a relaxed DNA  (CCO-CYTOSOL)
   Genes: KXG45458.1

414. S-methyl-5-thio-D-ribulose-1-phosphate hydro-lyase (r0608)
   S-methyl-5-thio-alpha-D-ribose 1-phosphate -> H2O + 5-(methylthio)-2,3-dioxopentyl 1-phosphate  (CCO-CYTOSOL)
   Genes: KXG53133.1

415. no name ENZRXN-21713 (R82-RXN)
   5-(methylthio)-2,3-dioxopentyl 1-phosphate -> H+ + 2-HYDROXY-3-KETO-5-METHYLTHIO-1-PHOSPHOP_CCO-CYTOSOL no name  (CCO-CYTOSOL)

416. no name ENZRXN-21714 (R83-RXN)
   2-HYDROXY-3-KETO-5-METHYLTHIO-1-PHOSPHOP_CCO-CYTOSOL no name + H2O -> 1,2-dihydroxy-5-(methylthio)pent-1-en-3-one + phosphate  (CCO-CYTOSOL)

417. no name ENZRXN-22047 (RXN-14816)
   alpha-D-galactose 6-phosphate <-> beta-D-galactose 6-phosphate  (CCO-CYTOSOL)
   Genes: KXG47075.1

418. no name ENZRXN66-2686 (ISOCITRATE-DEHYDROGENASE-NAD+-RXN_2)
   NAD+ + D-threo-isocitrate -> CO2 + 2-oxoglutarate + NADH  (CCO-CYTOSOL)
   Genes: (KXG49050.1) and (KXG45384.1)

419. no name ENZRXN-20892 (ALCOHOL-OXIDASE-RXN)
   a primary alcohol + oxygen -> hydrogen peroxide + an aldehyde  (CCO-CYTOSOL)
   Genes: KXG52170.1

420. no name ENZRXN3O-11522 (RXN-15844)
   a cytosine2278 in 25S rRNA + S-adenosyl-L-methionine -> S-adenosyl-L-homocysteine + H+ + a 5-methylcytosine2278 in 25S rRNA  (CCO-CYTOSOL)
   Genes: KXG49186.1

421. no name ENZRXN0-8169 (RXN0-5185_2)
   D-gluconate 6-phosphate + H2O -> phosphate + D-gluconate  (CCO-CYTOSOL)
   Genes: KXG53674.1

422. no name ENZRXN-23274 (RXN-16000)
   NADP+ + L-allo-threonine -> L-2-amino-3-oxobutanoate + NADPH + H+  (CCO-CYTOSOL)
   Genes: KXG47526.1

423. no name ENZRXN-15058 (RXN-8344)
   ATP + H+ + molybdopterin -> molybdopterin adenine dinucleotide + diphosphate  (CCO-CYTOSOL)
   Genes: KXG47749.1

424. no name ENZRXN-25241 (RXN-13158)
   NAD+ + (2R,3S)-3-isopropylmalate -> CO2 + 4-methyl-2-oxopentanoate + NADH  (CCO-CYTOSOL)
   Genes: KXG53278.1

425. no name ENZRXN-24658 (RXN-17525)
   (R)-2-hydroxy-4-methylpentanoate + NADP+ <-> H+ + NADPH + 4-methyl-2-oxopentanoate  (CCO-CYTOSOL)
   Genes: KXG50647.1

426. adenylate kinase (r0376)
   ADP + IDP <-> AMP + ITP  (CCO-CYTOSOL)
   Genes: KXG49456.1

427. maltose glucohydrolase (r0211)
   maltotriose + H2O -> alpha-D-glucopyranose + maltose  (CCO-CYTOSOL)
   Genes: KXG47539.1

428. maltose glucohydrolase (r0197)
   maltose + H2O -> 2 alpha-D-glucopyranose  (CCO-CYTOSOL)
   Genes: KXG47539.1

429. amylo-1,6-glucosidase (r0212)
   maltose + maltotriose -> beta-D-glucopyranose + maltotetraose  (CCO-CYTOSOL)
   Genes: KXG54220.1

430. maltose alpha-D-glucosylmutase (r0222)
   alpha,alpha-trehalose <-> maltose  (CCO-CYTOSOL)
   Genes: KXG48776.1

431. no name ENZRXN-20208 (RXN-13226)
   an N-terminal-PPK-[protein] + 2 S-adenosyl-L-methionine -> an N terminal N,N-dimethyl-PPK-[protein] + 2 H+ + 2 S-adenosyl-L-homocysteine  (CCO-CYTOSOL)
   Genes: KXG47680.1

432. L-arabitol:NADP+ 1-oxidoreductase (r0168)
   NADPH + alpha-L-arabinofuranose -> NADP+ + L-arabitol  (CCO-CYTOSOL)
   Genes: KXG46232.1

433. no name ENZRXN0-7730 (RXN-14026_2)
   H2O + CMP -> phosphate + cytidine  (CCO-CYTOSOL)
   Genes: KXG53332.1

434. 5,6,7,8-tetrahydrofolate:NADP+ oxidoreductase (r0144)
   dihydrofolate mitochondrion + NADP+ <-> NADPH + folates  (CCO-MIT-LUM)
   Genes: KXG54576.1

435. no name _5.1.1.16-RXN (5.1.1.16-RXN)
   a [protein]-L-serine <-> a [protein]-D-serine  (CCO-CYTOSOL)
   Genes: KXG46607.1

436. no name INORGPYROPHOSPHAT-ENZRXN (INORGPYROPHOSPHAT-RXN_1)
   H2O + diphosphate -> H+ + phosphate  (CCO-CYTOSOL)
   Genes: KXG45800.1

437. chitinase (r0319)
   2 chitin + H2O -> chitobiose  (CCO-EXTRACELLULAR)
   Genes: KXG48877.1 or KXG53257.1

438. chitobiose N-acetylglucosaminohydrolase (r0317)
   chitobiose + H2O -> 2 N-acetyl-D-glucosamine  (CCO-EXTRACELLULAR)
   Genes: KXG52229.1

439. no name ENZRXN3O-11520 (RXN-15842)
   S-adenosyl-L-methionine + a guanine1575 in 18S tRNA -> S-adenosyl-L-homocysteine + an N7-methylguanine1575 in 18S rRNA  (CCO-CYTOSOL)
   Genes: KXG45383.1

440. no name ENZRXN-16491 (RXN-10465)
   H2O + oxygen + N1-acetylspermine -> hydrogen peroxide + N-(3-acetamidopropyl)-4-aminobutanal + propane-1,3-diamine  (CCO-CYTOSOL)
   Genes: KXG47016.1

441. no name RXN-14535 (RXN-14535)
   NADP+ + a 1-alkanal <-> NADPH + H+ + an alk-2-enal  (CCO-CYTOSOL)
   Genes: KXG46372.1 or KXG47280.1

442. no name ENZRXN-18181 (RXN-11696)
   NAD(P)+ + a 1-alkanal <-> an alk-2-enal + H+ + NAD(P)H  (CCO-CYTOSOL)
   Genes: KXG46372.1

443. no name RXN-13188 (RXN-13188)
   3 oxygen + 4,4-dimethyl-5alpha-cholest-7-en-3beta-ol + 2 H+ + 3 NAD(P)H -> 3 NAD(P)+ + 4 H2O + 3beta-hydroxy-4beta-methyl-5alpha-cholest-7-ene-4alpha-carboxylate  (CCO-CYTOSOL)
   Genes: KXG52128.1 or KXG53918.1

444. no name ENZRXN66-6057 (1.1.1.170-RXN)
   NAD(P)+ + 3beta-hydroxy-4beta-methyl-5alpha-cholest-7-ene-4alpha-carboxylate <-> 4alpha-methyl-5alpha-cholest-7-en-3-one + CO2 + NAD(P)H  (CCO-CYTOSOL)
   Genes: KXG51947.1

445. no name ENZRXN-19304 (RXN-12456)
   NAD(P)+ + a 5,6-dihydrouracil20 in tRNA <-> H+ + NAD(P)H + a uracil20 in tRNA  (CCO-CYTOSOL)
   Genes: KXG45799.1

446. no name RXN-13926 (RXN-13926)
   a 3beta-hydroxy-4alpha-carboxysteroid + NAD(P)+ <-> a 3-oxosteroid + CO2 + NAD(P)H  (CCO-CYTOSOL)
   Genes: KXG51947.1

447. no name RXN-13686 (RXN-13686)
   NADP+ + a 3beta-hydroxysteroid <-> a 3-oxosteroid + NADPH + H+  (CCO-CYTOSOL)
   Genes: KXG50843.1

448. no name ENZRXN-19302 (RXN-12455)
   a 5,6-dihydrouracil17 in tRNA + NAD(P)+ <-> H+ + NAD(P)H + a uracil17 in tRNA  (CCO-CYTOSOL)
   Genes: KXG49261.1

449. no name ALDEHYDE-REDUCTASE-RXN (ALDEHYDE-REDUCTASE-RXN)
   a sugar alcohol + NAD(P)+ <-> H+ + NAD(P)H + an aldose  (CCO-CYTOSOL)
   Genes: KXG45568.1 or KXG45604.1 or KXG46232.1

450. no name ENZRXN-19305 (RXN-12457)
   NAD(P)+ + a 5,6-dihydrouracil47 in tRNA <-> H+ + a uracil47 in tRNA + NAD(P)H  (CCO-CYTOSOL)
   Genes: KXG50596.1

451. no name _1.14.13.94-RXN (1.14.13.94-RXN)
   NAD(P)H + oxygen + H+ + lithocholate -> 6-beta-hydroxylithocholate + H2O + NAD(P)+  (CCO-CYTOSOL)
   Genes: KXG49755.1

452. no name ENZRXN-17602 (RXN-11315)
   NAD(P)+ + xylitol <-> NAD(P)H + H+ + aldehydo-D-xylose  (CCO-CYTOSOL)
   Genes: KXG53543.1

453. no name ENZRXN-19303 (RXN-12454)
   NAD(P)+ + a 5,6-dihydrouracil16 in tRNA <-> a uracil16 in tRNA + NAD(P)H + H+  (CCO-CYTOSOL)
   Genes: KXG49261.1

454. no name ENZRXN-802 (R621-RXN)
   NAD(P)H + 2 oxygen + 2 nitric oxide -> H+ + 2 nitrate + NAD(P)+  (CCO-CYTOSOL)
   Genes: KXG46415.1 or KXG48592.1

455. carnitine O-acetyltransferase (r1078)
   lauroyl-CoA + L-carnitine <-> coenzyme A + lauroylcarnitine  (CCO-MIT-LUM)
   Genes: KXG49506.1

456. chitin amidohydrolase (r0326)
   H2O + chitin -> chitosan + acetate  (CCO-EXTRACELLULAR)
   Genes: KXG46146.1

457. chitosan N-acetylglucosaminohydrolase (r0332)
   chitosan + H2O -> D-glucosamine  (CCO-EXTRACELLULAR)
   Genes: KXG48064.1

458. malate dehydrogenation (MALATE-DEH-RXN_2)
   NAD+ + (S)-malate <-> NADH + oxaloacetate + H+  (CCO-MIT-LUM)
   Genes: KXG51150.1 or KXG52456.1

459. no name ENZRXN-21364 (RXN-14129)
   H+ + 5-fluorocytosine + H2O <-> ammonium + 5-fluorouracil  (CCO-CYTOSOL)
   Genes: KXG53512.1

460. no name ENZRXN-12099 (L-IDITOL-2-DEHYDROGENASE-RXN)
   NAD+ + L-iditol <-> keto-L-sorbose + H+ + NADH  (CCO-CYTOSOL)
   Genes: KXG50648.1

461. no name _1.1.1.289-RXN (1.1.1.289-RXN)
   NADP+ + D-sorbitol <-> H+ + keto-L-sorbose + NADPH  (CCO-CYTOSOL)
   Genes: KXG46318.1

462. D-sorbitol dehydrogenase (acceptor) (r0177)
   keto-L-sorbose + NADH -> NAD+ + D-sorbitol  (CCO-CYTOSOL)
   Genes: KXG50648.1

463. no name _3.2.1.75-RXN (3.2.1.75-RXN)
   a 1,6-beta-D-glucan + H2O -> a (1rarr6)-beta-linked oligosaccharide  (CCO-CYTOSOL)
   Genes: KXG50155.1

464. 5,6,7,8-tetrahydrofolate:NADP+ oxidoreductase (r0143)
   dihydrofolate mitochondrion + NADPH <-> tetrahydropteroyl mono-L-glutamate + NADP+  (CCO-MIT-LUM)
   Genes: KXG54576.1

465. formate:tetrahydrofolate ligase (ADP-forming) (r0133)
   tetrahydropteroyl mono-L-glutamate + formate + ATP -> phosphate + ADP + an N10-formyl-tetrahydrofolate  (CCO-MIT-LUM)
   Genes: KXG46040.1

466. 5,10-methenyltetrahydrofolate 5-hydrolase (decyclizing) (r0132)
   an N10-formyl-tetrahydrofolate -> a 5,10-methenyltetrahydrofolate + Water mitochondrion  (CCO-MIT-LUM)
   Genes: KXG46040.1

467. enoyl-CoA hydratase (r0952)
   Water mitochondrion + trans-hept-2-enoyl-CoA <-> 3-hydroxy-heptanoyl-CoA  (CCO-MIT-LUM)
   Genes: KXG54155.1

468. 3-hydroxyacyl-CoA dehydrogenase (r0953)
   3-hydroxy-heptanoyl-CoA + NAD+ -> NADH + 3-oxoheptanoyl-CoA  (CCO-MIT-LUM)
   Genes: KXG53814.1

469. 3-ketoacyl-CoA thiolase (r0954)
   3-oxoheptanoyl-CoA + coenzyme A -> pentanoyl-CoA + acetyl-CoA  (CCO-MIT-LUM)
   Genes: KXG46267.1 or KXG49380.1

470. acetyl-CoA hydrolase (r0056)
   Water mitochondrion + acetyl-CoA -> acetate mitochondrial + coenzyme A  (CCO-MIT-LUM)
   Genes: KXG52140.1

471. acetate:CoA ligase (AMP-forming) (r0026)
   acetate mitochondrial + coenzyme A + ATP -> acetyl-CoA + diphosphate + AMP  (CCO-MIT-LUM)
   Genes: KXG50891.1

472. acetyl-CoA:2-oxoglutarate C-acetyltransferase (thioester-hydrolysing, carboxymethyl forming) (r0683)
   Water mitochondrion + acetyl-CoA + 2-oxoglutarate -> (2R)-homocitrate + coenzyme A  (CCO-MIT-LUM)
   Genes: KXG47988.1

473. acyl-CoA dehydrogenase (r0955)
   FAD + pentanoyl-CoA -> trans-pent-2-enoyl-CoA + FADH2  (CCO-MIT-LUM)
   Genes: KXG52687.1 or KXG52692.1 or KXG52693.1

474. enoyl-CoA hydratase (r0956)
   trans-pent-2-enoyl-CoA + Water mitochondrion <-> 3-hydroxy-pentanoyl-CoA  (CCO-MIT-LUM)
   Genes: KXG54155.1

475. 3-hydroxyacyl-CoA dehydrogenase (r0957)
   3-hydroxy-pentanoyl-CoA + NAD+ -> NADH + 3-oxopentanoyl-CoA  (CCO-MIT-LUM)
   Genes: KXG53814.1

476. carnitine O-acetyltransferase (r1106)
   pentanoyl-CoA + L-carnitine <-> coenzyme A + pentanoylcarnitine  (CCO-MIT-LUM)
   Genes: KXG49506.1

477. enoyl-CoA hydratase (r0898)
   trans-C20-2-enoyl-CoA + Water mitochondrion <-> 3-hydroxyicosanoyl-CoA  (CCO-MIT-LUM)
   Genes: KXG54155.1

478. 3-hydroxyacyl-CoA dehydrogenase (r0900)
   3-hydroxyicosanoyl-CoA + NAD+ -> NADH + 3-oxoicosanoyl-CoA  (CCO-MIT-LUM)
   Genes: KXG53814.1

479. 3-ketoacyl-CoA thiolase (r0902)
   3-oxoicosanoyl-CoA + coenzyme A -> acetyl-CoA + stearoyl-CoA  (CCO-MIT-LUM)
   Genes: KXG46267.1 or KXG49380.1

480. acyl-CoA dehydrogenase (r0895)
   stearoyl-CoA + FAD -> trans-octadec-2-enoyl-CoA + FADH2  (CCO-MIT-LUM)
   Genes: KXG52687.1 or KXG52692.1 or KXG52693.1

481. enoyl-CoA hydratase (r0897)
   Water mitochondrion + trans-octadec-2-enoyl-CoA <-> (S)-3-hydroxy-stearoyl-CoA  (CCO-MIT-LUM)
   Genes: KXG54155.1

482. 3-hydroxyacyl-CoA dehydrogenase (r0899)
   NAD+ + (S)-3-hydroxy-stearoyl-CoA -> 3-oxo-stearoyl-CoA + NADH  (CCO-MIT-LUM)
   Genes: KXG53814.1

483. 3-ketoacyl-CoA thiolase (r0901)
   coenzyme A + 3-oxo-stearoyl-CoA -> acetyl-CoA + palmitoyl-CoA  (CCO-MIT-LUM)
   Genes: KXG46267.1 or KXG49380.1

484. acyl-CoA dehydrogenase (r0903)
   palmitoyl-CoA + FAD -> FADH2 + trans-hexadec-2-enoyl-CoA  (CCO-MIT-LUM)
   Genes: KXG52687.1 or KXG52692.1 or KXG52693.1

485. carnitine O-acetyltransferase (r1098)
   stearoyl-CoA + L-carnitine <-> stearoylcarnitine + coenzyme A  (CCO-MIT-LUM)
   Genes: KXG49506.1

486. L-glutamate:NAD+ oxidoreductase (deaminating) (r0552)
   Water mitochondrion + NAD+ + L-glutamate -> 2-oxoglutarate + NH3 mitochondrial + NADH  (CCO-MIT-LUM)
   Genes: KXG51009.1

487. 2-oxoglutarate:[dihydrolipoyllysine-residue succinyltransferase]-lipoyllysine 2-oxidoreductase (decarboxylating, acceptor-succinylating) (r0091)
   2-oxoglutarate + lipoamide-[enzyme] -> CO2 mitochondrial + a [2-oxoglutarate dehydrogenase E2 protein] N6-S-succinyldihydrolipoyl-L-lysine  (CCO-MIT-LUM)
   Genes: KXG52983.1 or KXG53408.1 or KXG53409.1

488. succinyl-CoA:enzyme N6-(dihydrolipoyl)lysine S-succinyltransferase (r0092)
   a [2-oxoglutarate dehydrogenase E2 protein] N6-S-succinyldihydrolipoyl-L-lysine + coenzyme A -> succinyl-CoA + dihydrolipoamide-[enzyme]  (CCO-MIT-LUM)
   Genes: KXG49427.1

489. dihydrolipoamide:NAD+ oxidoreductase (r0024)
   NAD+ + dihydrolipoamide-[enzyme] -> NADH + lipoamide-[enzyme]  (CCO-MIT-LUM)
   Genes: KXG45966.1

490. 3-methyl-2-oxobutanoate:[dihydrolipoyllysine-residue (2-methylpropanoyl)transferase] lipoyllysine 2-oxidoreductase (decarboxylating, acceptor-2-methylpropanoylating) (r0662)
   lipoamide-[enzyme] + 3-methyl-2-oxobutanoate -> an [apo BCAA dehydrogenase E2 protein] N6-S-[2-methylpropanoyl]dihydrolipoyl-L-lysine + CO2 mitochondrial  (CCO-MIT-LUM)
   Genes: KXG48321.1

491. 2-methylpropanoyl-CoA:enzyme N6-(dihydrolipoyl)lysine S-(2-methylpropanoyl)transferase (r0665)
   coenzyme A + an [apo BCAA dehydrogenase E2 protein] N6-S-[2-methylpropanoyl]dihydrolipoyl-L-lysine -> isobutanoyl-CoA + dihydrolipoamide-[enzyme]  (CCO-MIT-LUM)
   Genes: KXG50775.1

492. enzyme N6-(dihydrolipoyl)lysine:NAD+ oxidoreductase (r0668)
   NAD+ + dihydrolipoamide-[enzyme] -> NADH + lipoamide-[enzyme]  (CCO-MIT-LUM)
   Genes: KXG45966.1

493. 4-methyl-2-oxopentanoate:[dihydrolipoyllysine-residue (2-methylpropanoyl)transferase] lipoyllysine 2-oxidoreductase (decarboxylating, acceptor-2-methylpropanoylating) (r0664)
   lipoamide-[enzyme] + 4-methyl-2-oxopentanoate -> CO2 mitochondrial + a [apo BCAA dehydrogenase E2 protein] N6-S-[3-methylbutanoyl]dihydrolipoyl-L-lysine  (CCO-MIT-LUM)
   Genes: KXG48321.1

494. 3-methylbutanoyl-CoA:enzyme N6-(dihydrolipoyl)lysine S-(3-methylbutanoyl)transferase (r0667)
   a [apo BCAA dehydrogenase E2 protein] N6-S-[3-methylbutanoyl]dihydrolipoyl-L-lysine + coenzyme A -> dihydrolipoamide-[enzyme] + isovaleryl-CoA  (CCO-MIT-LUM)
   Genes: KXG50775.1

495. 2-oxoadipate:lipoamde 2-oxidoreductase(decarboxylating and acceptor-succinylating) (r0738)
   2-oxoadipate + lipoamide-[enzyme] -> S-glutaryldihydrolipoamide-[enzyme] + CO2 mitochondrial  (CCO-MIT-LUM)
   Genes: KXG52983.1 or KXG53408.1 or KXG53409.1

496. glutaryl-CoA:dihydrolipoamide S-succinyltransferase (r0737)
   coenzyme A + S-glutaryldihydrolipoamide-[enzyme] -> dihydrolipoamide-[enzyme] + glutaryl-CoA  (CCO-MIT-LUM)
   Genes: KXG49427.1

497. glutaryl-CoA:(acceptor) 2,3-oxidoreductase (decarboxylating) (r0739)
   FAD + glutaryl-CoA -> FADH2 + CO2 mitochondrial + crotonyl-CoA  (CCO-MIT-LUM)
   Genes: KXG45739.1

498. butanoyl-CoA:oxygen 2-oxidoreductase (r0821)
   crotonyl-CoA + FADH2 -> FAD + butanoyl-CoA  (CCO-MIT-LUM)
   Genes: KXG50583.1

499. carnitine O-acetyltransferase (r1038)
   butanoyl-CoA + L-carnitine <-> butyrylcarnitine + coenzyme A  (CCO-MIT-LUM)
   Genes: KXG49506.1

500. acyl-CoA dehydrogenase (r0927)
   butanoyl-CoA + FAD -> FADH2 + crotonyl-CoA  (CCO-MIT-LUM)
   Genes: KXG52687.1 or KXG52692.1 or KXG52693.1

501. (S)-3-methyl-2-oxopentanoate:[dihydrolipoyllysine-residue (2-methylpropanoyl)transferase] lipoyllysine 2-oxidoreductase (decarboxylating, acceptor-2-methylpropanoylating) (r0663)
   lipoamide-[enzyme] + (S)-3-methyl-2-oxopentanoate -> an [apo BCAA dehydrogenase E2 protein] N6-S-[2-methylbutanoyl]dihydrolipoyl-L-lysine + CO2 mitochondrial  (CCO-MIT-LUM)
   Genes: KXG48321.1

502. (S)-2-methylbutanoyl-CoA:enzyme N6-(dihydrolipoyl)lysine S-(2-methylbutanoyl)transferase (r0666)
   an [apo BCAA dehydrogenase E2 protein] N6-S-[2-methylbutanoyl]dihydrolipoyl-L-lysine + coenzyme A -> 2-methylbutanoyl-CoA + dihydrolipoamide-[enzyme]  (CCO-MIT-LUM)
   Genes: KXG50775.1

503. (S)-2-methylbutanoyl-CoA:acceptor 2,3-oxidoreductase (r0671)
   2-methylbutanoyl-CoA + FAD -> FADH2 + (E)-2-methylcrotonoyl-CoA  (CCO-MIT-LUM)
   Genes: KXG50583.1

504. 2-oxobutanoate:[dihydrolipoyllysine-residue propionyltransferase]-lipoyllysine 2-oxidoreductase (decarboxylating, acceptor-propionylating) (r0072)
   2-oxobutanoate + lipoamide-[enzyme] -> CO2 mitochondrial + S-propionyldihydrolipoamide-[enzyme]  (CCO-MIT-LUM)
   Genes: KXG52983.1 or KXG53408.1 or KXG53409.1

505. propionyl-CoA:enzyme N6-(dihydrolipoyl)lysine S-propionyltransferase (r0073)
   coenzyme A + S-propionyldihydrolipoamide-[enzyme] -> propanoyl-CoA + dihydrolipoamide-[enzyme]  (CCO-MIT-LUM)
   Genes: KXG49427.1

506. carnitine O-acetyltransferase (r1107)
   L-carnitine + propanoyl-CoA <-> an O-acyl-L-carnitine + coenzyme A  (CCO-MIT-LUM)
   Genes: KXG49506.1

507. pyruvate:[dihydrolipoyllysine-residue acetyltransferase]-lipoyllysine 2-oxidoreductase (decarboxylating, acceptor-acetylating) (r0022)
   lipoamide-[enzyme] + pyruvate -> a [pyruvate dehydrogenase E2 protein] N6-S-acetyldihydrolipoyl-L-lysine + CO2 mitochondrial  (CCO-MIT-LUM)
   Genes: KXG52680.1

508. no name ENZRXN-14526 (SUCCINATE--COA-LIGASE-GDP-FORMING-RXN_1)
   coenzyme A + succinate + GTP <-> GDP + succinyl-CoA + phosphate  (CCO-MIT-LUM)
   Genes: KXG53827.1

509. succinyl CoA synthesis (SUCCCOASYN-RXN_1)
   ATP + succinate + coenzyme A <-> ADP + succinyl-CoA + phosphate  (CCO-MIT-LUM)
   Genes: (KXG51516.1 or KXG53827.1) and (KXG50202.1)

510. enoyl-CoA hydratase (r0940)
   2-trans-6-trans-tridecadienoyl-CoA + Water mitochondrion <-> (3R)-hydroxy, 6-trans-tridecenoyl-CoA  (CCO-MIT-LUM)
   Genes: KXG54155.1

511. 3-hydroxyacyl-CoA dehydrogenase (r0941)
   (3R)-hydroxy, 6-trans-tridecenoyl-CoA + NAD+ -> NADH + 6-trans-3-oxo-tridecenoyl-CoA  (CCO-MIT-LUM)
   Genes: KXG53814.1

512. 3-ketoacyl-CoA thiolase (r0942)
   coenzyme A + 6-trans-3-oxo-tridecenoyl-CoA -> acetyl-CoA + 3-trans-undecenoyl-CoA  (CCO-MIT-LUM)
   Genes: KXG46267.1 or KXG49380.1

513. carnitine O-acetyltransferase (r1042)
   L-carnitine + 3-trans-undecenoyl-CoA <-> coenzyme A + undecanoylcarnitine  (CCO-MIT-LUM)
   Genes: KXG49506.1

514. acyl-CoA dehydrogenase (r0943)
   3-trans-undecenoyl-CoA + FAD -> FADH2 + 2-trans-undecenoyl-CoA  (CCO-MIT-LUM)
   Genes: KXG52687.1 or KXG52692.1 or KXG52693.1

515. enoyl-CoA hydratase (r0944)
   Water mitochondrion + 2-trans-undecenoyl-CoA <-> (3R)-hydroxy-undecanoyl-CoA  (CCO-MIT-LUM)
   Genes: KXG54155.1

516. 3-hydroxyacyl-CoA dehydrogenase (r0945)
   NAD+ + (3R)-hydroxy-undecanoyl-CoA -> 3-oxoundecanoyl-CoA + NADH  (CCO-MIT-LUM)
   Genes: KXG53814.1

517. 3-ketoacyl-CoA thiolase (r0946)
   3-oxoundecanoyl-CoA + coenzyme A -> acetyl-CoA + nonanoyl-CoA  (CCO-MIT-LUM)
   Genes: KXG46267.1 or KXG49380.1

518. carnitine O-acetyltransferase (r1036)
   L-carnitine + nonanoyl-CoA <-> coenzyme A + nonanoylcarnitine  (CCO-MIT-LUM)
   Genes: KXG49506.1

519. acyl-CoA dehydrogenase (r0947)
   nonanoyl-CoA + FAD -> FADH2 + 2-trans-nonenoyl-CoA  (CCO-MIT-LUM)
   Genes: KXG52687.1 or KXG52692.1 or KXG52693.1

520. enoyl-CoA hydratase (r0948)
   Water mitochondrion + 2-trans-nonenoyl-CoA <-> (3R)-hydroxy-nonanoyl-CoA  (CCO-MIT-LUM)
   Genes: KXG54155.1

521. 3-hydroxyacyl-CoA dehydrogenase (r0949)
   NAD+ + (3R)-hydroxy-nonanoyl-CoA -> 3-oxononanoyl-CoA + NADH  (CCO-MIT-LUM)
   Genes: KXG53814.1

522. 3-ketoacyl-CoA thiolase (r0950)
   3-oxononanoyl-CoA + coenzyme A -> acetyl-CoA + heptanoyl-CoA  (CCO-MIT-LUM)
   Genes: KXG46267.1 or KXG49380.1

523. carnitine O-acetyltransferase (r1030)
   L-carnitine + heptanoyl-CoA <-> heptanoylcarnitine + coenzyme A  (CCO-MIT-LUM)
   Genes: KXG49506.1

524. acyl-CoA dehydrogenase (r0951)
   FAD + heptanoyl-CoA -> trans-hept-2-enoyl-CoA + FADH2  (CCO-MIT-LUM)
   Genes: KXG52687.1 or KXG52692.1 or KXG52693.1

525. N,N-dimethylglycine oxidase (r0630)
   FAD + dimethylglycine + Water mitochondrion -> sarcosine + formaldehyde + FADH2  (CCO-MIT-LUM)
   Genes: KXG54633.1

526. no name ACONITATEDEHYDR-ENZRXN (ACONITATEDEHYDR-RXN_2)
   citrate <-> Water mitochondrion + cis-aconitate  (CCO-MIT-LUM)
   Genes: KXG53193.1

527. cis-aconitate hydratase (ACONITATEHYDR-RXN_1)
   cis-aconitate + Water mitochondrion <-> D-threo-isocitrate  (CCO-MIT-LUM)
   Genes: KXG53193.1

528. no name ENZRXN66-2686 (ISOCITRATE-DEHYDROGENASE-NAD+-RXN_1)
   D-threo-isocitrate + NAD+ -> CO2 mitochondrial + NADH + 2-oxoglutarate  (CCO-MIT-LUM)
   Genes: (KXG49050.1) and (KXG45384.1)

529. ADP/ATP/phosphate mitochondrial shuttle (r1178)
   ADP [CCO-CYTOSOL] + H+ [CCO-CYTOSOL] + Water mitochondrion [CCO-MIT-LUM] + phosphate [CCO-CYTOSOL] + ATP [CCO-MIT-LUM] -> phosphate [CCO-MIT-LUM] + H+ [CCO-MIT-LUM] + ATP [CCO-CYTOSOL] + ADP [CCO-MIT-LUM] + H2O [CCO-CYTOSOL]
   Genes: KXG47031.1

530. 5,10-methylenetetrahydrofolate:3-methyl-2-oxobutanoate hydroxymethyltransferase (r0461)
   a 5,10-methylene-tetrahydrofolate + Water mitochondrion + 3-methyl-2-oxobutanoate -> 2-dehydropantoate + tetrahydropteroyl mono-L-glutamate  (CCO-MIT-LUM)
   Genes: KXG53516.1

531. S-aminomethyldihydrolipoylprotein:(6S)-tetrahydrofolate aminomethyltransferase (ammonia-forming) (r0635)
   a [glycine-cleavage complex H protein] N6-aminomethyldihydrolipoyl-L-lysine + tetrahydropteroyl mono-L-glutamate -> a [glycine-cleavage complex H protein] N6-dihydrolipoyl-L-lysine + NH3 mitochondrial + a 5,10-methylene-tetrahydrofolate  (CCO-MIT-LUM)
   Genes: KXG46813.1

532. 5,10-methylenetetrahydrofolate:NADP+ oxidoreductase (r0130)
   a 5,10-methylene-tetrahydrofolate + NADP+ -> a 5,10-methenyltetrahydrofolate + NADPH  (CCO-MIT-LUM)
   Genes: KXG46040.1

533. 5-methyltetrahydrofolate:NADP+ oxidoreductase (r0131)
   a 5,10-methylene-tetrahydrofolate + NADPH -> NADP+ + an N5-methyl-tetrahydrofolate  (CCO-MIT-LUM)
   Genes: KXG46260.1

534. 5,10-methylenetetrahydrofolate:glycine hydroxymethyltransferase (r0149)
   glycine + Water mitochondrion + a 5,10-methylene-tetrahydrofolate <-> L-serine + tetrahydropteroyl mono-L-glutamate  (CCO-MIT-LUM)
   Genes: KXG48709.1 or KXG54694.1 or KXG54695.1

535. enoyl-CoA hydratase (r0932)
   10-trans-heptadecenoyl-CoA + Water mitochondrion <-> 3-hydroxyheptadecanoyl-CoA  (CCO-MIT-LUM)
   Genes: KXG54155.1

536. 3-hydroxyacyl-CoA dehydrogenase (r0933)
   NAD+ + 3-hydroxyheptadecanoyl-CoA -> NADH + 3-oxoheptadecanoyl-CoA  (CCO-MIT-LUM)
   Genes: KXG53814.1

537. 3-ketoacyl-CoA thiolase (r0934)
   coenzyme A + 3-oxoheptadecanoyl-CoA -> pentadecanoyl-CoA + acetyl-CoA  (CCO-MIT-LUM)
   Genes: KXG46267.1 or KXG49380.1

538. carnitine O-acetyltransferase (r1052)
   L-carnitine + pentadecanoyl-CoA <-> coenzyme A + pentadecanoylcarnitine  (CCO-MIT-LUM)
   Genes: KXG49506.1

539. acyl-CoA dehydrogenase (r0935)
   pentadecanoyl-CoA + FAD -> FADH2 + trans-pentadec-2-enoyl-CoA  (CCO-MIT-LUM)
   Genes: KXG52687.1 or KXG52692.1 or KXG52693.1

540. enoyl-CoA hydratase (r0936)
   Water mitochondrion + trans-pentadec-2-enoyl-CoA <-> 3-hydroxypentadecanoyl-CoA  (CCO-MIT-LUM)
   Genes: KXG54155.1

541. 3-hydroxyacyl-CoA dehydrogenase (r0937)
   3-hydroxypentadecanoyl-CoA + NAD+ -> 3-oxopentadecanoyl-CoA + NADH  (CCO-MIT-LUM)
   Genes: KXG53814.1

542. 3-ketoacyl-CoA thiolase (r0938)
   coenzyme A + 3-oxopentadecanoyl-CoA -> acetyl-CoA + 6-trans-tridecenoyl-CoA  (CCO-MIT-LUM)
   Genes: KXG46267.1 or KXG49380.1

543. carnitine O-acetyltransferase (r1047)
   L-carnitine + 6-trans-tridecenoyl-CoA <-> coenzyme A + tridecanoylcarnitine  (CCO-MIT-LUM)
   Genes: KXG49506.1

544. acyl-CoA dehydrogenase (r0939)
   FAD + 6-trans-tridecenoyl-CoA -> FADH2 + 2-trans-6-trans-tridecadienoyl-CoA  (CCO-MIT-LUM)
   Genes: KXG52687.1 or KXG52692.1 or KXG52693.1

545. homoisocitrate hydro-lyase (r0685)
   Water mitochondrion + cis-homoaconitate <-> (1R,2S)-homoisocitrate  (CCO-MIT-LUM)
   Genes: KXG46726.1

546. enoyl-CoA hydratase (r0924)
   trans-hex-2-enoyl-CoA + Water mitochondrion <-> (S)-3-hydroxyhexanoyl-CoA  (CCO-MIT-LUM)
   Genes: KXG54155.1

547. enoyl-CoA hydratase (r0912)
   Water mitochondrion + trans-dodec-2-enoyl-CoA <-> (S)-3-hydroxydodecanoyl-CoA  (CCO-MIT-LUM)
   Genes: KXG54155.1

548. 3-hydroxyacyl-CoA dehydrogenase (r0913)
   NAD+ + (S)-3-hydroxydodecanoyl-CoA -> NADH + 3-oxododecanoyl-CoA  (CCO-MIT-LUM)
   Genes: KXG53814.1

549. 3-ketoacyl-CoA thiolase (r0914)
   coenzyme A + 3-oxododecanoyl-CoA -> decanoyl-CoA + acetyl-CoA  (CCO-MIT-LUM)
   Genes: KXG46267.1 or KXG49380.1

550. acyl-CoA dehydrogenase (r0915)
   decanoyl-CoA + FAD -> FADH2 + trans-dec-2-enoyl-CoA  (CCO-MIT-LUM)
   Genes: KXG52687.1 or KXG52692.1 or KXG52693.1

551. carnitine O-acetyltransferase (r1073)
   decanoyl-CoA + L-carnitine <-> decanoylcarnitine + coenzyme A  (CCO-MIT-LUM)
   Genes: KXG49506.1

552. fumarate hydration (FUMHYDR-RXN_2)
   (S)-malate <-> fumarate + Water mitochondrion  (CCO-MIT-LUM)
   Genes: KXG54372.1

553. succinate:(acceptor) oxidoreductase (r0096)
   FADH2 + fumarate -> succinate + FAD  (CCO-MIT-LUM)
   Genes: KXG52136.1

554. diphosphate phosphohydrolase (r0115)
   Water mitochondrion + diphosphate -> 2 phosphate  (CCO-MIT-LUM)
   Genes: KXG45800.1

555. 10-formyltetrahydrofolate:L-methionyl-tRNA N-formyltransferase (r0148)
   an L-methionyl-[elongator tRNAmet] + an N10-formyl-tetrahydrofolate -> tetrahydropteroyl mono-L-glutamate + an N-formyl-L-methionyl-[initiator tRNAmet]  (CCO-MIT-LUM)
   Genes: KXG45317.1

556. 5-formyltetrahydrofolate cyclo-ligase (r0134)
   ATP + an N10-formyl-tetrahydrofolate -> ADP + an N5-methyl-tetrahydrofolate + phosphate  (CCO-MIT-LUM)
   Genes: KXG52426.1

557. no name RXN-7919 (RXN-7919)
   S-(2-hydroxyacyl)glutathione + H2O -> a 2-hydroxy carboxylate + glutathione  (CCO-CYTOSOL)
   Genes: KXG47296.1

558. no name ENZRXN-17200 (GST-RXN)
   glutathione + 1-chloro-2,4-dinitrobenzene <-> chloride + 2,4-dinitrophenyl-S-glutathione + H+  (CCO-CYTOSOL)
   Genes: KXG46202.1

559. no name ENZRXN-18331 (CHLORIDE-PEROXIDASE-RXN)
   H+ + hydrogen peroxide + chloride + an organic molecule -> 2 H2O + an organochlorine compound  (CCO-CYTOSOL)
   Genes: KXG45561.1

560. no name ENZRXN0-7207 (RXN0-6256)
   2-hydroxyethyldisulfide + 2 glutathione -> glutathione disulfide + 2 2-mercaptoethanol  (CCO-CYTOSOL)
   Genes: KXG46320.1 or KXG48808.1 or KXG49583.1 or KXG51200.1

561. no name ENZRXN0-7604 (RXN0-7010)
   GS-methylhydroquinone + glutathione -> methyl-p-hydroquinone + glutathione disulfide  (CCO-CYTOSOL)
   Genes: KXG47793.1

562. no name ENZRXN-23137 (RXN-15856)
   H2O + glutathione -> L-cysteinyl-glycine + L-glutamate  (CCO-CYTOSOL)
   Genes: (KXG48317.1) and (KXG48644.1)

563. carnitine O-acetyltransferase (r1083)
   L-carnitine + myristoyl-CoA <-> coenzyme A + myristoylcarnitine  (CCO-MIT-LUM)
   Genes: KXG49506.1

564. no name RXN-13327 (RXN-13327)
   S-adenosyl-L-methionine + an 18S rRNA pseudouridine1191 -> H+ + an 18S rRNA N1-methylpseudouridine1191 + S-adenosyl-L-homocysteine  (CCO-CYTOSOL)
   Genes: KXG45736.1

565. no name PYRAZIN-ENZRXN (PYRAZIN-RXN)
   H2O + pyrazinamide -> ammonium + pyrazine-2-carboxylate  (CCO-CYTOSOL)
   Genes: KXG45437.1

566. no name ENZRXN0-6211 (RXN0-5107)
   dTTP + H2O <-> diphosphate + dTMP + H+  (CCO-CYTOSOL)
   Genes: KXG52359.1

567. no name ENZRXN0-7737 (RXN-14161_2)
   dAMP + H2O -> 2'-deoxyadenosine + phosphate  (CCO-PERI-BAC)
   Genes: KXG53332.1

568. 3-hydroxypalmitoyl-[acyl-carrier-protein] dehydratase (r0852)
   a (3R)-3-hydroxybutanoyl-[acp] <-> H2O + a crotonyl-[acp]  (CCO-CYTOSOL)
   Genes: KXG45403.1 or KXG54239.1

569. no name ENZRXN-13394 (NADPYROPHOSPHAT-RXN_1)
   NAD+ + H2O -> beta-nicotinamide D-ribonucleotide + AMP + 2 H+  (CCO-PERI-BAC)
   Genes: KXG49604.1

570. no name ENZRXN-18338 (D-IDITOL-2-DEHYDROGENASE-RXN)
   D-Iditol + NAD+ <-> H+ + NADH + keto-D-sorbose  (CCO-CYTOSOL)
   Genes: KXG48411.1

571. no name RXN-18031 (RXN-18031)
   carbonic acid <-> hydrogencarbonate + H+  (CCO-CYTOSOL)

572. no name ENZRXN-20077 (RXN-12893)
   hydrogencarbonate + 3 H+ + cyanate -> 2 CO2 + ammonium  (CCO-CYTOSOL)
   Genes: KXG47889.1

573. C-5 sterol desaturase (ERG3) (r1123)
   oxygen + episterol + NADPH -> NADP+ + 2 H2O + ergosta-5,7,24(28)-trien-3beta-ol  (CCO-CYTOSOL)
   Genes: KXG50033.1

574. no name ENZRXN3O-233 (RXN3O-227)
   ergosta-5,7,24(28)-trien-3beta-ol + NADPH + H+ + oxygen -> ergosta-5,7,22,24(28)-tetraen-3-beta-ol + 2 H2O + NADP+  (CCO-CYTOSOL)
   Genes: KXG50950.1 or KXG53645.1

575. no name ENZRXN-18759 (RXN-12116)
   an N-acylphosphatidylethanolamine + H2O -> H+ + a 1,2-diacyl-sn-glycerol 3-phosphate + an N-acylethanolamine  (CCO-CYTOSOL)
   Genes: KXG46476.1

576. no name DIMETHYLGLYCINE-OXIDASE-RXN (DIMETHYLGLYCINE-OXIDASE-RXN)
   dimethylglycine + oxygen + H2O -> hydrogen peroxide + formaldehyde + sarcosine  (CCO-CYTOSOL)
   Genes: KXG54633.1

577. no name RXN-14264 (RXN-14264)
   isovaleryl-CoA + H+ + FAD <-> FADH2 + 3-methylcrotonyl-CoA  (CCO-CYTOSOL)
   Genes: KXG49873.1

578. no name ENZRXN3O-11176 (LYSOPHOSPHOLIPASE-RXN)
   a 1-acyl-sn-glycero-3-phosphocholine + H2O -> sn-glycero-3-phosphocholine + H+ + a carboxylate  (CCO-PERI-BAC)
   Genes: KXG47067.1

579. no name _3-ACI-NITROPROPANOATE-OXIDASE-RXN (3-ACI-NITROPROPANOATE-OXIDASE-RXN)
   oxygen + 3-aci-nitropropanoate + H2O -> nitrite + hydrogen peroxide + 3-oxopropanoate  (CCO-CYTOSOL)
   Genes: KXG54030.1

580. no name ENZRXN-20915 (NITRITE-REDUCTASE-CYTOCHROME-RXN_2)
   2 H+ + a reduced c-type cytochrome + nitrite -> an oxidized c-type cytochrome + nitric oxide + H2O  (CCO-CYTOSOL)
   Genes: KXG46418.1

581. ammonium-hydroxide:NADP+ oxidoreductase (r1157)
   3 NADPH + nitrite -> 2 H2O + 3 NADP+ + ammonia  (CCO-CYTOSOL)
   Genes: KXG49054.1

582. no name ENZRXN-17400 (GALACTOSE-OXIDASE-RXN)
   D-galactopyranose + oxygen -> D-galacto-hexodialdose + hydrogen peroxide  (CCO-CYTOSOL)
   Genes: KXG49333.1

583. no name SARCOX-ENZRXN (RXN0-301)
   N-methyl-L-tryptophan + oxygen + H2O -> hydrogen peroxide + L-tryptophan + formaldehyde  (CCO-CYTOSOL)
   Genes: KXG47097.1 or KXG51249.1

584. no name ENZRXN-17410 (RXN-11191)
   L-tryptophan + dimethylallyl diphosphate <-> 7-(3-methylbut-2-enyl)-L-tryptophan + diphosphate  (CCO-CYTOSOL)
   Genes: KXG49619.1

585. L-tryptophan -tRNA(Trp) ligase (AMP-forming) (r0790)
   ATP + transfer RNA + L-tryptophan -> diphosphate + an L-tryptophanyl-[tRNAtrp] + AMP  (CCO-CYTOSOL)
   Genes: KXG45920.1

586. no name _3.4.14.4-RXN (3.4.14.4-RXN)
   H2O + an oligopeptide -> a peptide + a dipeptide  (CCO-CYTOSOL)
   Genes: KXG52309.1

587. no name ENZRXN66-2164 (3.4.13.19-RXN)
   a dipeptide + H2O -> 2 a standard alpha amino acid  (CCO-CYTOSOL)
   Genes: KXG52926.1

588. myo-Inositol-hexakisphosphate 3-phosphohydrolase (r0534)
   phytate -> myo-inositol + 6 phosphate  (CCO-CYTOSOL)
   Genes: KXG53686.1

589. no name ENZRXN0-7780 (4.2.99.18-RXN)
   a DNA containing an apurinic/apyrimidinic site <-> a 5'-phospho-[DNA] + H+ + a 3'-terminal unsaturated sugar  (CCO-CYTOSOL)
   Genes: KXG50768.1

590. no name ENZRXN-24989 (DNA-LIGASE-ATP-RXN)
   a [DNA]-3'-hydroxyl + a 5'-phospho-[DNA] + ATP -> diphosphate + AMP + DNAn  (CCO-CYTOSOL)
   Genes: KXG54566.1

591. 2-octaprenyl-6-methoxyphenol hydroxylase (r0510)
   a 2-methoxy-6-(all-trans-polyprenyl)phenol + oxygen -> 6-methoxy-2-all-trans-octaprenyl-1,4-benzoquinone + H2O  (CCO-CYTOSOL)
   Genes: KXG53124.1

592. ubiquinone biosynthesis methyltransferase (r0511)
   S-adenosyl-L-methionine + 6-methoxy-2-all-trans-octaprenyl-1,4-benzoquinone -> 3-methyl-6-methoxy-2-octaprenyl-1,4-benzoquinone + S-adenosyl-L-homocysteine  (CCO-CYTOSOL)
   Genes: KXG48124.1

593. 2-octaprenyl-3-methyl-6-methoxy-1,4-benzoquinol hydroxylase (r0512)
   3-methyl-6-methoxy-2-octaprenyl-1,4-benzoquinone + NADPH + oxygen -> H2O + NADP+ + 3-demethylubiquinol-8  (CCO-CYTOSOL)
   Genes: KXG45941.1

594. phenoxyacetate 4-hydroxylase (r0749)
   phenoxyacetate + oxygen + NADPH -> NADP+ + H2O + 4-hydroxyphenoxyacetate  (CCO-CYTOSOL)
   Genes: KXG51665.1 or KXG54546.1

595. 1,4-alpha-glucan branching enzyme (r0209)
   an alpha-D-glucosyl-[glycogenin] -> a glycogen + a  (CCO-CYTOSOL)
   Genes: KXG47191.1

596. alpha-amylase (r0217)
   a glycogen + H2O -> alpha-D-glucopyranose  (CCO-CYTOSOL)
   Genes: KXG49441.1

597. no name ENZRXN-20246 (RXN-7904)
   a long-chain fatty acid + ATP + coenzyme A -> diphosphate + a long-chain acyl-CoA + AMP  (CCO-CYTOSOL)
   Genes: KXG50324.1

598. peroxisomal fatty-acyl coenzyme A oxidase (r0965)
   lauroyl-CoA + oxygen -> hydrogen peroxide + trans-dodec-2-enoyl-CoA  (CCO-PERI-BAC)
   Genes: KXG46511.1 or KXG52475.1

599. enoyl-CoA hydratase (r0966)
   H2O + trans-dodec-2-enoyl-CoA -> (S)-3-hydroxydodecanoyl-CoA  (CCO-PERI-BAC)
   Genes: KXG54155.1

600. 3-hydroxyacyl-CoA dehydrogenase (r0967)
   (S)-3-hydroxydodecanoyl-CoA + NAD+ -> NADH + 3-oxododecanoyl-CoA  (CCO-PERI-BAC)
   Genes: KXG53351.1

601. acetyl-CoA C-acyltransferase (r0968)
   3-oxododecanoyl-CoA + coenzyme A -> decanoyl-CoA + acetyl-CoA  (CCO-PERI-BAC)
   Genes: KXG46267.1 or KXG49380.1

602. peroxisomal fatty-acyl coenzyme A oxidase (r0969)
   decanoyl-CoA + oxygen -> hydrogen peroxide + trans-dec-2-enoyl-CoA  (CCO-PERI-BAC)
   Genes: KXG46511.1 or KXG52475.1

603. ATP:D-fructose 6-phosphotransferase (r0179)
   ATP + keto-D-fructose -> ADP + beta-D-fructofuranose 6-phosphate  (CCO-CYTOSOL)
   Genes: KXG51020.1

604. CDP-diacylglycerol:phosphatidylglycerol 3-phosphatidyltransferase (r0301)
   an L-1-phosphatidyl-sn-glycerol + a CDP-diacylglycerol -> a cardiolipin + CMP  (CCO-CYTOSOL)
   Genes: KXG49746.1

605. no name RXN-11580 (RXN-11580)
   S-adenosyl-L-methionine + a uridine2791 in 21S rRNA -> a 2'-O-methyluridine2791 in 21S rRNA + H+ + S-adenosyl-L-homocysteine  (CCO-CYTOSOL)
   Genes: KXG53924.1

606. L-asparagine:tRNA(Asn) ligase (AMP-forming) (r0767)
   transfer RNA + ATP + L-asparagine -> AMP + an L-asparaginyl-[tRNAasn] + diphosphate  (CCO-CYTOSOL)
   Genes: KXG51045.1

607. no name ENZRXN-20456 (RXN-13451_2)
   a very-long-chain 2,3,4-saturated fatty acyl CoA + an oxidized electron-transfer flavoprotein + H+ <-> a reduced electron-transfer flavoprotein + a very-long-chain trans-2,3-dehydroacyl-CoA  (CCO-IN)
   Genes: KXG52844.1

608. no name QOR-ENZRXN (QOR-RXN)
   H+ + 2 a quinone + NADPH -> NADP+ + 2 a semiquinone  (CCO-CYTOSOL)
   Genes: KXG47491.1

609. ATP:1-phosphatidyl-1D-myo-inositol 3-phosphotransferase (r0539)
   an L-1-phosphatidyl-inositol + ATP -> a 1-phosphatidyl-1D-myo-inositol 3-phosphate + ADP  (CCO-CYTOSOL)
   Genes: KXG49902.1

610. acyl-CoA dehydrogenase (r0931)
   heptadecanoyl-CoA + FAD -> FADH2 + 10-trans-heptadecenoyl-CoA  (CCO-MIT-LUM)
   Genes: KXG52687.1 or KXG52692.1 or KXG52693.1

611. no name ENZRXN66-6277 (ALBENDAZOLE-MONOOXYGENASE-RXN)
   NADPH + albendazole + H+ + oxygen -> H2O + NADP+ + albendazole s-oxide  (CCO-CYTOSOL)
   Genes: KXG49755.1 or KXG51401.1

612. no name ENZRXN-12183 (AMP-DEPHOSPHORYLATION-RXN_2)
   AMP + H2O -> phosphate + adenosine  (CCO-CYTOSOL)
   Genes: KXG53332.1

613. no name RXN-12826 (RXN-12826)
   a 5'-(N7-methyl 5'-triphosphoguanosine)-(purine-ribonucleotide)-[mRNA] + H2O <-> 2 H+ + a 5'-diphospho-purine-[mRNA] + N7-methylguanosine 5'-phosphate  (CCO-CYTOSOL)
   Genes: KXG51034.1

614. no name ENZRXN-13451 (SUPEROX-DISMUT-RXN_1)
   superoxide + 2 H+ -> hydrogen peroxide + oxygen  (CCO-PERI-BAC)
   Genes: KXG50625.1 or KXG52990.1

615. no name ENZRXN0-6539 (RXN0-5387)
   2-methyl-1,4-benzoquinone + 2 H+ + 2 NADPH -> 2 NADP+ + methyl-1,4-benzoquinol  (CCO-CYTOSOL)
   Genes: KXG47205.1

616. no name ENZRXN-19865 (RXN-12898)
   (S)-benzoin + NADP+ <-> NADPH + benzil + H+  (CCO-CYTOSOL)
   Genes: KXG50728.1

617. no name ENZRXN-13016 (THIOSULFATE-SULFURTRANSFERASE-RXN_2)
   hydrogen cyanide + thiosulfate -> 2 H+ + thiocyanate + sulfite  (CCO-PERI-BAC)
   Genes: KXG51787.1

618. L-tyrosine:tRNA(Tyr) ligase (AMP-forming) (r0789)
   ATP + transfer RNA + L-tyrosine -> AMP + diphosphate + an L-tyrosyl-[tRNAtyr]  (CCO-MIT-LUM)
   Genes: KXG53728.1 or KXG53729.1

619. cellobiose dehydrogenase (r0223)
   cellobiono-1,5-lactone <-> beta-D-cellobiose + oxygen  (CCO-EXTRACELLULAR)
   Genes: KXG45946.1